Target: IL1A
Organism: Homo sapiens
Evidence: text mining, prediction, high-throughput screens or automatic expansion of pathway diagrams; not curated as such by hand
Identifier: P01583
Protein name: Interleukin-1 alpha

Text-mined or predicted regulation:
1. RPS6KA3 (Ribosomal protein S6 kinase alpha-3) acts on IL1A [NetworKIN; PMID 17570479]
2. CEBPB (CCAAT/enhancer-binding protein beta) induces transcription of IL1A [ExTRI, RegNetwork, TRED, DoRothEA confidence D; PMID 23563247]
3. EGR1 (Early growth response protein 1) induces transcription of IL1A [ENCODE-distal, ExTRI; PMID 10202038]
4. EGR4 (Early growth response protein 4) induces transcription of IL1A [ExTRI; PMID 8939459]
5. ESR1 (Estrogen receptor) induces transcription of IL1A [ExTRI; PMID 17312152]
6. JUND (Transcription factor JunD) induces transcription of IL1A [ExTRI; PMID 7806493]
7. NFKB2 (Nuclear factor NF-kappa-B p100 subunit) induces transcription of IL1A [ExTRI; PMID 9523851]
8. NR4A1 (Nuclear receptor subfamily 4immunitygroup A member 1) induces transcription of IL1A [ExTRI; PMID 8939459]
9. RELB (Transcription factor RelB) induces transcription of IL1A [ExTRI; PMID 10523657]
10. SP3 (Transcription factor Sp3) induces transcription of IL1A [ExTRI; PMID 17906119]
11. TP63 (Tumor protein 63) induces transcription of IL1A [ExTRI; PMID 21151771]
12. Transcription factors without a cited paper, each regulates transcription of IL1A: ATF4, BACH1, IRF9, ZNF584, ZNF589, ZNF83 [ReMap, DoRothEA confidence D]; BATF, CTCF, EP300, MEF2A, PAX5, RAD21, RXRA, SMC3, SRF, ZEB1 [ENCODE-distal]; CEBPD, E2F1 [RegNetwork, TRED, DoRothEA confidence D]; GATA2, HNF4A, STAT1, TAL1, TFAP2C [PAZAR, DoRothEA confidence D]; SPI1 [ENCODE-distal, PAZAR, DoRothEA confidence D]